NAD(+) biosynthesis in Echinicola vietnamensis DSM 17526

Class: Cofactor biosynthesis. Proteins placed by automatic annotation (unreviewed entries).

Sub-pathway: nicotinate D-ribonucleotide from nicotinate
Step 1 of 1: nicotinate phosphoribosyltransferase (EC 6.3.4.21). Genes: Echvi_2914 (L0G0T2)
  5-phospho-alpha-D-ribose 1-diphosphate + nicotinate + ATP + H2O = nicotinate beta-D-ribonucleotide + ADP + phosphate + diphosphate [RHEA:36163]

Sub-pathway: quinolinate from L-kynurenine
Step 1 of 3: kynurenine 3-monooxygenase (EC 1.14.13.9). Genes: kmo (Echvi_1450, L0FY82)
  L-kynurenine + NADPH + O2 + H(+) = 3-hydroxy-L-kynurenine + NADP(+) + H2O [RHEA:20545]
Step 2 of 3: kynureninase (EC 3.7.1.3). Genes: kynU (Echvi_1449, L0FYK0)
  3-hydroxy-L-kynurenine + H2O = 3-hydroxyanthranilate + L-alanine + H(+) [RHEA:25143]
  L-kynurenine + H2O = anthranilate + L-alanine + H(+) [RHEA:16813]
Step 3 of 3: 3-hydroxyanthranilate 3,4-dioxygenase (EC 1.13.11.6). Genes: nbaC (Echvi_1448, L0FUZ0)
  3-hydroxyanthranilate + O2 = (2Z,4Z)-2-amino-3-carboxymuconate 6-semialdehyde [RHEA:17953]

Sub-pathway: nicotinate D-ribonucleotide from quinolinate
Step 1 of 1: nicotinate-nucleotide diphosphorylase (carboxylating) (EC 2.4.2.19). Genes: Echvi_1158 (L0FU50)
  nicotinate beta-D-ribonucleotide + CO2 + diphosphate = quinolinate + 5-phospho-alpha-D-ribose 1-diphosphate + 2 H(+) [RHEA:12733]

Sub-pathway: deamido-NAD(+) from nicotinate D-ribonucleotide
Step 1 of 1: nicotinate-nucleotide adenylyltransferase (EC 2.7.7.18). Genes: nadD (Echvi_0284, L0FV99)
  nicotinate beta-D-ribonucleotide + ATP + H(+) = deamido-NAD(+) + diphosphate [RHEA:22860]

Sub-pathway: NAD(+) from deamido-NAD(+) (L-Gln route)
Step 1 of 1: NAD(+) synthase (glutamine-hydrolyzing) (EC 6.3.5.1). Genes: nadE (Echvi_2312, L0G157)
  deamido-NAD(+) + L-glutamine + ATP + H2O = L-glutamate + AMP + diphosphate + NAD(+) + H(+) [RHEA:24384]
